L-homocysteine biosynthesis in Tropicimonas sediminicola

Class: Amino-acid biosynthesis. Proteins placed by automatic annotation (unreviewed entries).

Sub-pathway: L-homocysteine from S-adenosyl-L-homocysteine
Step 1 of 1: adenosylhomocysteinase (EC 3.13.2.1). Genes: ahcY (SAMN05421757_10890, A0A239KZG2)
  S-adenosyl-L-homocysteine + H2O = L-homocysteine + adenosine [RHEA:21708]
